Organism: Deinococcus radiophilus. Proteins placed by automatic annotation (unreviewed entries).

Sub-pathway: menaquinol from 1,4-dihydroxy-2-naphthoate
Step 2 of 2: demethylmenaquinone methyltransferase (EC 2.1.1.163). Genes: ubiE (EJ104_07290, A0A431VV45)
  a 2-demethylmenaquinol + S-adenosyl-L-methionine = a menaquinol + S-adenosyl-L-homocysteine + H(+) [RHEA:42640]

Not placed at a step:
Member: futalosine hydrolase (EC 3.2.2.26). Genes: mqnB (EJ104_03050, A0A3S0IB16)
  futalosine + H2O = dehypoxanthine futalosine + hypoxanthine [RHEA:25904]
Member: aminodeoxyfutalosine synthase (EC 2.5.1.120). Genes: mqnE (EJ104_09760, A0A3S0K9L2)
  3-[(1-carboxyvinyl)-oxy]benzoate + S-adenosyl-L-methionine + H2O = 6-amino-6-deoxyfutalosine + hydrogencarbonate + L-methionine + H(+) [RHEA:33075]
Member: cyclic dehypoxanthinyl futalosine synthase (EC 1.21.98.1). Genes: mqnC (EJ104_06035, A0A3S0I5A2)
  dehypoxanthine futalosine + S-adenosyl-L-methionine = cyclic dehypoxanthinylfutalosinate + 5'-deoxyadenosine + L-methionine + H(+) [RHEA:33083]
Member: 5,8-dihydroxy-2-naphthoate synthase (EC 4.1.99.29). Genes: mqnD (EJ104_02640, A0A3S0IRH4)
  cyclic dehypoxanthinylfutalosinate = 1,4-dihydroxy-6-naphthoate + dihydroxyacetone [RHEA:33087]
Member: chorismate dehydratase (EC 4.2.1.151). Genes: mqnA (EJ104_09740, A0A3S0I284)
  chorismate = 3-[(1-carboxyvinyl)-oxy]benzoate + H2O [RHEA:40051]

Pathway: menaquinone biosynthesis (quinol/quinone metabolism) in Deinococcus radiophilus.
